Bacillus thuringiensis 97-27
============================

Carbohydrate-active enzymes of this genome, by CAZy family (locus or protein name [GenBank protein]).
Taxonomy ID: 1428
Lineage: cellular organisms; Bacteria; Bacillati; Bacillota; Bacilli; Caryophanales; Bacillaceae; Bacillus; Bacillus cereus group
Glycoside Hydrolases (GH) in 28 proteins; GlycosylTransferases (GT) in 42 proteins; Carbohydrate Esterases (CE) in 12 proteins; Auxiliary Activitys (AA) in 2 proteins; Carbohydrate-Binding Modules (CBM) in 14 proteins

GH1 (1): BG06_1490 [AJI34288.1]
GH4 (1): BG06_2790 [AJI33206.1]
GH13 (5): BG06_2068 [AJI32632.1]; BG06_1306 [AJI31902.1]; BG06_3963 (MalL) [AJI34924.1]; BG06_1847 (TreC) [AJI33575.1]; BG06_4468 [AJI34462.1]
GH18 (1): BG06_4253 [AJI34560.1]
GH18+CBM2 (1): BG06_2053 [AJI36491.1]
GH18+CE4+GT2 (1): BG06_4528 [AJI35828.1]
GH23 (2): BG06_5431 [AJI31729.1]; BG06_807 [AJI35854.1]
GH25 (2): BG06_5189 [AJI32277.1]; BG06_4509 [AJI35838.1]
GH32 (1): BG06_1700 [AJI32692.1]
GH73 (1): BG06_1580 [AJI32673.1]
GH78 (1): BG06_330 [AJI36899.1]
GH113 (1): BG06_4710 [AJI35810.1]
GH126 (1): BG06_2774 [AJI35049.1]
GH170 (3): BG06_1634 [AJI36064.1]; BG06_1669 [AJI34057.1]; BG06_1663 [AJI36662.1]
GHnc (1): BG06_546 [AJI35307.1]
GT1 (2): BG06_5336 [AJI33394.1]; BG06_450 [AJI36413.1]
GT2 (8): BG06_885 [AJI33129.1]; BG06_4525 [AJI32451.1]; BG06_1257 [AJI33516.1]; BG06_2568 [AJI35719.1]; BG06_2757 [AJI36597.1]; BG06_290 [AJI36031.1]; BG06_1253 [AJI35875.1]; BG06_2562 [AJI34212.1]
GT2+GT2 (6): BG06_1990 [AJI33166.1]; BG06_4444 [AJI33404.1]; BG06_4983 [AJI33642.1]; BG06_4986 [AJI33751.1]; BG06_4982 [AJI35285.1]; BG06_1993 [AJI35933.1]
GT4 (6): BG06_2721 [AJI32784.1]; BG06_940 (BshA) [AJI32500.1]; BG06_2574 [AJI32791.1]; BG06_2724 [AJI32300.1]; BG06_3205 [AJI33853.1]; BG06_884 [AJI34685.1]
GT5 (1): BG06_3103 (GlgA) [AJI31937.1]
GT26 (2): BG06_5127 [AJI32956.1]; BG06_2575 [AJI32347.1]
GT28 (3): BG06_4072 (MurG) [AJI32547.1]; BG06_1987 [AJI35731.1]; BG06_3719 (MurG) [AJI34370.1]
GT35 (1): BG06_3104 (GlgP) [AJI32786.1]
GT51 (6): BG06_1021 [AJI31871.1]; BG06_1938 [AJI32825.1]; BG06_1382 [AJI35315.1]; BG06_224 [AJI35132.1]; BG06_926 [AJI33555.1]; BG06_2619 [AJI35008.1]
GT119 (4): BG06_4071 (FtsW) [AJI36288.1]; BG06_4034 (FtsW) [AJI32698.1]; BG06_3813 [AJI33525.1]; BG06_1258 [AJI34488.1]
GT121 (1): BG06_886 [AJI36148.1]
GTnc (1): BG06_4448 (fragment) [AJI33191.1]
CE4 (9): BG06_541 [AJI32058.1]; BG06_2326 (PdaB) [AJI31901.1]; BG06_2012 (PdaA) [AJI32200.1]; BG06_5062 [AJI35507.1]; BG06_666 [AJI33738.1]; BG06_554 [AJI35632.1]; BG06_4353 (PdaB) [AJI34683.1]; BG06_4177 [AJI33815.1]; BG06_2795 [AJI35974.1]
CE9 (1): BG06_3921 (NagA) [AJI36610.1]
CE14 (1): BG06_941 (Bshb1) [AJI32505.1]
AA10 (1): BG06_5168 (CbP) [AJI36201.1]
AA10+CBM5 (1): BG06_5197 [AJI36174.1]
CBM34+GH13 (1): BG06_3964 [AJI32448.1]
CBM41+CBM48+GH13 (1): BG06_5257 (PulA) [AJI32017.1]
CBM48+GH13 (1): BG06_3100 (GlgB) [AJI34011.1]
CBM50 (4): BG06_3515 (SpoviD) [AJI31843.1]; BG06_989 [AJI33147.1]; BG06_3547 (SafA) [AJI36776.1]; BG06_996 [AJI34195.1]
CBM50+CBM50 (1): BG06_4220 [AJI35185.1]
CBM50+CBM50+GH18 (1): BG06_4363 [AJI34780.1]
CBM68+CBM48+GH13 (1): BG06_3265 (PulA) [AJI31959.1]